Organism: Morus notabilis
Source: PlantRegMap
Method: promoter motif matches that lie in conserved elements or pass the FunTFBS conservation filter

Targets with a functional binding site (FunTFBS) (382):
L484_016411, L484_018019, L484_009877, L484_011774, L484_004618, L484_007187, L484_021576, L484_002350, L484_013454, L484_008372, L484_006493, L484_001669, L484_019532, L484_014919, L484_005516, L484_019099, L484_002870, L484_021173, L484_006170, L484_004365, L484_006669, L484_010890, L484_024828, L484_011268, L484_006624,
L484_010834, L484_009133, L484_011989, L484_020923, L484_007911, L484_006401, L484_011007, L484_001164, L484_010352, L484_003044, L484_006843, L484_025693, L484_004276, L484_012926, L484_017320, L484_026192, L484_003438, L484_012866, L484_027253, L484_025477, L484_011672, L484_011723, L484_005776, L484_010392, L484_010024,
L484_007694, L484_018852, L484_018997, L484_017377, L484_004149, L484_011096, L484_005036, L484_016656, L484_009825, L484_004381, L484_027254, L484_001677, L484_009209, L484_019631, L484_021000, L484_006164, L484_014458, L484_002504, L484_018595, L484_019098, L484_017176, L484_007721, L484_019765, L484_004460, L484_022439,
L484_020372, L484_025934, L484_022857, L484_021365, L484_022799, L484_005280, L484_025758, L484_015149, L484_002854, L484_022568, L484_027992, L484_014463, L484_000906, L484_022518, L484_016798, L484_014007, L484_010438, L484_006686, L484_007559, L484_025004, L484_001690, L484_026061, L484_014073, L484_014910, L484_004534,
L484_009870, L484_010540, L484_016955, L484_004984, L484_009682, L484_027269, L484_015382, L484_017268, L484_017655, L484_009129, L484_025337, L484_009393, L484_013956, L484_011565, L484_007222, L484_010286, L484_022926, L484_008086, L484_009131, L484_021134, L484_021067, L484_011166, L484_009555, L484_008033, L484_008628,
L484_026917, L484_009816, L484_020223, L484_004478, L484_022198, L484_010037, L484_023356, L484_018221, L484_005169, L484_026545, L484_018723, L484_008304, L484_010969, L484_002756, L484_020252, L484_010880, L484_024230, L484_027366, L484_001701, L484_026287, L484_025074, L484_020731, L484_013608, L484_020934, L484_003101,
L484_018772, L484_003212, L484_020637, L484_023978, L484_016259, L484_016413, L484_004916, L484_019946, L484_001931, L484_025752, L484_001590, L484_005927, L484_012199, L484_007218, L484_020066, L484_019066, L484_002424, L484_026593, L484_011655, L484_027028, L484_016451, L484_020016, L484_003684, L484_025013, L484_005141,
L484_001081, L484_003903, L484_006972, L484_011360, L484_001257, L484_006684, L484_027324, L484_025580, L484_025110, L484_004512, L484_019227, L484_014772, L484_013391, L484_006906, L484_013042, L484_027123, L484_026682, L484_016508, L484_010979, L484_021504, L484_023640, L484_015050, L484_014748, L484_003725, L484_020516,
L484_004823, L484_023880, Protein, L484_013169, L484_005145, L484_026774, L484_003617, L484_004546, L484_024741, L484_027432, L484_012390, L484_027334, L484_001933, L484_004853, L484_027637, L484_013453, L484_001920, L484_022414, L484_005698, L484_022033, L484_009876, L484_009822, L484_018257, L484_004151, L484_007221,
L484_024646, L484_016594, L484_005210, L484_016362, L484_003175, L484_004161, L484_027012, L484_002636, L484_018618, L484_020006, L484_015420, L484_014316, L484_012583, L484_010897, L484_007795, L484_004036, L484_026062, L484_014958, L484_002853, L484_001547, L484_026290, L484_018996, L484_010858, L484_002881, L484_016376,
L484_024151, L484_016311, L484_004544, L484_012471, L484_006755, L484_008823, L484_020602, L484_013462, L484_010916, L484_004652, L484_003974, L484_012718, L484_022980, L484_019521, L484_021840, L484_018405, L484_017885, L484_006610, L484_008460, L484_024401, L484_004487, L484_001090, L484_006498, L484_014821, L484_006688,
L484_011005, L484_005915, L484_016525, L484_027928, L484_018677, L484_026038, L484_009418, L484_002762, L484_003100, L484_017970, L484_022446, L484_008236, L484_008115, L484_010913, L484_008028, L484_007306, L484_011696, L484_017764, L484_018520, L484_008373, L484_020410, L484_005208, L484_002404, L484_001199, L484_002530,
L484_013120, L484_021653, L484_023806, L484_001851, L484_027852, L484_002642, L484_025853, L484_016433, L484_002382, L484_009702, L484_010965, L484_026230, L484_002892, L484_025985, L484_021289, L484_011722, L484_002944, L484_023603, L484_023141, L484_019866, L484_009127, L484_013145, L484_001702, L484_013705, L484_027065,
L484_003680, L484_004643, L484_025485, L484_002164, L484_005236, L484_008351, L484_002239, L484_020469, L484_013607, L484_027586, L484_018370, L484_020974, L484_024630, L484_013421, L484_027735, L484_019764, L484_027140, L484_021708, L484_011276, L484_027679, L484_016241, L484_026341, Flavin-containing, L484_013774, L484_005561,
L484_024827, L484_011664, L484_004313, L484_009128, L484_013016, L484_008582, L484_016256, L484_025836, L484_021955, L484_008260, L484_010580, L484_008346, L484_024944, L484_027132, L484_017669, L484_006584, L484_011069, hypothetical, L484_014820, L484_009109, L484_020440, L484_011150, L484_007188, L484_016303, L484_025755,
L484_014057, L484_027496, L484_025773, L484_023686, Aquaporin, L484_012719, L484_027321

Targets with a motif in a conserved element (1820):
L484_017947, L484_021123, L484_019402, L484_022506, L484_003965, L484_004325, L484_009438, L484_022447, L484_001086, L484_019129, L484_007967, L484_015572, L484_027265, L484_010947, L484_011491, L484_009989, L484_006102, L484_007369, L484_017874, L484_002010, L484_018173, L484_009014, L484_018022, L484_015351, L484_004096,
L484_003064, L484_026053, L484_005375, L484_011280, L484_025458, L484_026837, L484_007083, L484_022747, L484_021343, L484_012431, L484_016090, L484_006184, L484_026272, L484_017121, L484_004850, L484_010508, L484_003569, L484_017972, L484_019907, L484_003462, L484_017710, L484_015084, L484_022436, L484_006905, L484_010402,
L484_018092, L484_001731, L484_020365, L484_028100, L484_019190, L484_010231, L484_004946, L484_018101, L484_005540, L484_020609, L484_018651, L484_020763, L484_004465, L484_008875, L484_007584, L484_024632, L484_002225, L484_008098, L484_018625, L484_016480, L484_021128, L484_021533, L484_010094, L484_010791, L484_007436,
L484_022667, L484_019003, L484_016819, L484_002046, L484_020431, L484_004617, L484_005425, L484_018088, L484_016315, L484_012368, L484_020188, L484_005428, L484_022827, L484_019437, L484_007410, L484_019556, L484_016524, L484_015342, L484_014552, L484_021422, L484_025367, L484_022786, L484_022841, L484_013005, L484_016820,
L484_015070, L484_006152, L484_018172, L484_020376, L484_025603, L484_007712, L484_024496, L484_003449, L484_009178, L484_009752, L484_005361, L484_019486, L484_019622, L484_017805, L484_010097, L484_011473, L484_017016, L484_018025, L484_007037, L484_015706, L484_026626, L484_012281, L484_006744, L484_015485, L484_007995,
L484_023142, L484_007411, L484_019398, L484_006010, L484_010321, L484_013949, L484_001678, L484_003585, L484_011828, L484_002781, L484_000843, L484_019004, L484_008599, L484_014800, L484_026595, L484_007435, L484_007677, L484_016887, L484_024868, L484_024074, L484_008961, L484_008331, L484_011073, L484_023849, L484_025585,
L484_026877, L484_009887, L484_004986, L484_012248, L484_007531, L484_023981, L484_025601, L484_013235, L484_014403, L484_011660, L484_018796, L484_026418, L484_017387, L484_015077, L484_020057, L484_002465, L484_024743, L484_017721, L484_026328, L484_003645, L484_008234, L484_017509, L484_001846, L484_008921, L484_021473,
L484_019318, L484_024527, L484_023588, L484_021420, L484_023171, L484_010419, L484_008370, L484_015903, L484_026709, L484_014183, L484_013324, Probable, L484_014304, L484_018078, L484_017580, L484_027628, L484_013083, L484_017844, L484_020523, L484_000830, L484_017093, L484_000709, L484_022139, L484_024170, L484_001566,
L484_018358, L484_011808, L484_019685, L484_015386, L484_012551, L484_009388, L484_026190, L484_018786, L484_014158, L484_005811, L484_012501, L484_021209, L484_004859, L484_003461, L484_025230, L484_009847, L484_015840, L484_001945, L484_024274, L484_020019, L484_008508, L484_025171, L484_002929, L484_022324, L484_026094,
L484_023314, L484_003313, L484_003976, L484_017560, L484_002856, L484_018473, L484_014104, L484_025681, L484_017196, L484_005972, L484_019554, L484_004539, L484_014494, L484_007459, L484_022933, L484_005567, L484_023519, L484_016722, L484_008938, L484_023563, L484_020698, L484_006598, L484_020870, L484_026240, L484_018449,
L484_016282, L484_010863, L484_019751, L484_004535, L484_017512, L484_014405, L484_002194, L484_024476, L484_026193, L484_002396, L484_013420, L484_027544, L484_010268, L484_012638, L484_027588, L484_017976, L484_019942, L484_012766, L484_025691, L484_004750, L484_003255, L484_016055, L484_012156, L484_013919, L484_014335,
L484_017847, L484_005636, L484_019179, L484_002728, L484_019288, L484_021474, L484_020533, L484_009357, L484_008165, L484_019772, L484_011193, L484_008981, L484_010370, L484_024952, L484_008062, L484_027643, L484_025665, L484_009090, L484_012850, L484_002543, L484_019970, L484_014437, L484_011833, L484_023973, L484_021408,
L484_014680, L484_003035, L484_006389, L484_006587, L484_001722, L484_026793, L484_002292, L484_008221, L484_010420, L484_008252, L484_027016, L484_015092, L484_013228, L484_013957, L484_007538, L484_010330, L484_014395, L484_003564, L484_004131, L484_024086, L484_001994, L484_000681, L484_022971, L484_027670, L484_014834,
L484_010390, L484_002226, L484_027477, L484_010652, L484_020171, L484_009255, L484_025421, L484_026949, L484_015502, L484_022969, L484_027039, L484_027262, L484_001643, L484_010091, L484_022968, L484_026278, L484_025175, L484_008699, L484_006946, L484_020250, L484_023769, L484_000786, L484_021133, L484_004290, L484_016026,
L484_012799, L484_017833, L484_019017, L484_012906, L484_008107, L484_026338, L484_023161, L484_011507, L484_009132, L484_006651, L484_009443, L484_018247, L484_017205, L484_001222, L484_015761, L484_007065, L484_027187, L484_014148, L484_008728, L484_020350, L484_017626, L484_017621, L484_020331, L484_006790, L484_005027,
L484_011625, L484_016278, L484_002253, L484_005120, L484_011888, L484_007950, L484_025454, L484_002477, L484_017513, L484_024977, L484_020377, L484_006591, L484_023493, L484_025895, L484_025136, L484_025077, L484_023135, L484_011891, L484_013363, L484_016301, L484_004971, L484_017709, L484_020631, L484_017385, L484_004259,
L484_018360, L484_015045, L484_008795, L484_014444, L484_009860, L484_007641, L484_010732, L484_006996, L484_021074, L484_027203, L484_028086, L484_025140, L484_002122, L484_017266, L484_011677, L484_021880, L484_008497, L484_021075, L484_006079, L484_023475, L484_013680, L484_003685, L484_005722, L484_017712, L484_001890,
L484_007958, L484_013204, L484_001967, L484_014392, L484_011366, L484_012086, L484_015117, L484_004738, L484_005563, L484_010820, L484_004976, L484_015839, L484_002928, L484_017068, L484_009326, L484_009098, L484_012648, L484_005321, L484_016475, L484_008746, L484_015306, L484_016272, L484_016034, L484_024951, L484_007702,
L484_026721, L484_010001, L484_012589, L484_007231, L484_018424, L484_010521, L484_020517, L484_013784, L484_000808, L484_002538, L484_005080, L484_002390, L484_005082, L484_006441, L484_003545, L484_009610, L484_008958, L484_006888, L484_023210, L484_011063, L484_011265, L484_007762, L484_007939, L484_015068, L484_003374,
L484_015310, L484_004230, L484_015083, L484_022837, L484_010813, L484_005354, L484_025142, L484_014619, L484_016588, L484_007894, L484_011320, L484_014284, L484_012543, L484_015685, L484_007789, L484_021065, L484_001892, L484_003174, L484_010799, L484_016527, L484_017130, L484_007294, L484_003090, L484_006832, L484_015442,
L484_011512, L484_017230, L484_016448, L484_010513, L484_026284, L484_007815, L484_021076, L484_015010, L484_001863, L484_018700, L484_014055, L484_023385, L484_001659, L484_014490, L484_002688, L484_014814, L484_027299, L484_003276, L484_005965, L484_025748, L484_005633, L484_016233, L484_015783, L484_022758, L484_012458,
L484_025678, L484_002383, L484_007196, L484_024447, L484_018259, L484_001336, L484_012841, L484_021645, L484_022596, L484_023229, L484_026578, L484_001651, L484_025277, L484_021854, L484_019041, L484_022279, L484_003201, L484_003618, L484_008517, L484_015178, L484_006943, L484_002579, L484_002755, L484_026026, L484_011523,
L484_001353, L484_021852, L484_015308, L484_012188, L484_027900, L484_009800, L484_005350, L484_014611, L484_007790, L484_007651, L484_013908, L484_009034, L484_009661, L484_019274, L484_014401, L484_016903, L484_011901, L484_009091, L484_004425, L484_004309, L484_022449, L484_024470, L484_002327, L484_023033, L484_015781,
L484_014174, L484_001776, L484_011326, L484_005444, L484_004826, L484_010162, L484_011054, L484_013172, L484_002221, L484_020645, L484_025591, L484_009422, L484_003165, L484_007038, L484_018052, L484_012880, L484_027524, L484_003747, L484_025002, L484_005973, L484_011050, L484_005121, L484_022693, L484_016695, L484_003849,
L484_015596, L484_011207, L484_001633, L484_025429, L484_014542, L484_013252, L484_006986, L484_015780, L484_014612, L484_001746, L484_027430, L484_026006, L484_028048, L484_005290, L484_009974, L484_004484, L484_027546, L484_027331, L484_007573, L484_023896, L484_007477, L484_024972, L484_002901, L484_001630, L484_026442,
L484_008675, L484_012708, L484_003377, L484_020133, L484_009733, L484_014467, L484_017060, L484_017727, L484_004828, L484_001653, L484_004602, L484_001930, L484_007156, L484_009900, L484_026870, L484_011350, L484_022460, L484_010958, L484_028023, L484_001894, L484_001229, L484_024030, L484_002311, L484_005202, L484_010711,
L484_018237, L484_004509, L484_014523, L484_023340, L484_018821, L484_017116, L484_022897, L484_027523, L484_017135, L484_009089, L484_017693, L484_017765, L484_018077, L484_017767, L484_005975, L484_018097, L484_001328, L484_008360, L484_023980, L484_012555, L484_015640, L484_013775, L484_008566, L484_010712, L484_011803,
L484_023937, L484_026755, L484_004366, L484_026646, L484_005506, L484_003791, L484_003213, L484_016985, L484_010922, L484_018429, L484_005600, L484_020515, L484_025703, L484_004893, L484_005368, L484_028036, L484_002027, L484_012776, L484_023348, L484_007063, L484_018706, L484_026654, L484_003314, L484_021568, L484_017239,
L484_017078, L484_004735, L484_017075, L484_026309, L484_006055, L484_011231, L484_008792, L484_014976, Uncharacterized, L484_027335, L484_027954, L484_018041, L484_019768, L484_013749, L484_012487, L484_004123, L484_023204, L484_001636, L484_014974, L484_012408, L484_007182, L484_022327, L484_021255, L484_019950, L484_021047,
L484_001906, L484_012236, L484_025497, L484_020635, L484_013291, L484_005476, L484_008880, L484_003042, L484_018842, L484_027423, L484_022583, L484_017457, L484_023950, L484_020302, L484_009396, L484_008161, L484_015154, L484_017853, L484_011505, L484_002639, L484_022581, L484_027595, L484_002166, L484_007491, L484_027350,
L484_017485, L484_002815, L484_011699, L484_024240, L484_000987, L484_012399, L484_019705, L484_017191, L484_025960, L484_025759, L484_009472, L484_003670, L484_005928, L484_025235, L484_004353, L484_003001, L484_022107, L484_013262, L484_021903, L484_020747, L484_026725, L484_018699, L484_021107, L484_018337, L484_024766,
L484_026993, L484_012143, L484_007354, L484_021911, L484_014778, L484_019163, L484_004599, L484_021893, L484_007882, L484_004463, L484_027794, L484_015026, L484_018228, L484_005107, L484_007277, L484_012309, L484_017551, L484_007381, L484_024788, L484_022860, L484_023619, L484_000694, L484_015373, L484_010976, L484_009214,
L484_009284, L484_002240, L484_014213, L484_019213, L484_007826, L484_004090, L484_000818, L484_013089, L484_015377, L484_009395, L484_013984, L484_000687, L484_022537, L484_014940, L484_011736, L484_027274, L484_019846, L484_019588, L484_018684, L484_002689, L484_026364, L484_027081, L484_027531, L484_003854, L484_024369,
L484_024784, L484_006415, L484_006999, L484_003495, L484_010023, L484_003275, L484_017819, L484_010568, L484_023370, L484_015413, L484_010343, L484_007674, L484_023318, L484_026270, L484_023516, L484_006794, L484_003740, L484_004956, L484_010563, L484_019182, L484_028057, L484_007880, L484_022636, L484_025789, L484_023349,
L484_016910, L484_007728, L484_012180, L484_016659, L484_001551, L484_020117, L484_017122, L484_022003, L484_025841, L484_002049, L484_015539, L484_017858, L484_020937, L484_023577, L484_009668, L484_024136, L484_009266, L484_009011, L484_025130, L484_002520, L484_007969, L484_012239, L484_021500, L484_010100, L484_005706,
L484_008063, L484_006154, L484_002379, L484_024869, L484_024781, L484_002771, L484_020680, L484_015102, L484_022328, L484_021831, L484_020375, L484_023985, L484_015294, L484_007204, L484_011673, L484_009567, L484_002681, L484_006216, L484_013569, L484_011848, L484_003557, L484_003256, L484_020343, L484_018988, L484_022768,
L484_007830, L484_020930, L484_015827, L484_013654, L484_027529, L484_015153, L484_008833, L484_016680, L484_008936, L484_001213, L484_019319, L484_023507, L484_012359, L484_004995, L484_020347, L484_018810, L484_024696, L484_004654, L484_013668, L484_027457, L484_014819, L484_023851, L484_005266, L484_010098, L484_011839,
L484_020078, L484_003329, L484_014519, L484_026344, L484_014620, L484_022164, L484_024118, L484_015943, L484_011814, L484_005810, L484_025694, L484_011734, L484_026706, L484_008295, L484_015058, L484_010902, L484_011633, L484_001627, L484_009474, L484_022740, L484_019189, L484_024076, L484_026248, L484_023685, L484_011199,
L484_010403, L484_022047, L484_026820, L484_001951, L484_027713, L484_013778, L484_019633, L484_019150, L484_026221, Germin-like, L484_020536, L484_011017, L484_024378, L484_010396, L484_024213, L484_006014, L484_017443, L484_016916, L484_027978, L484_026088, L484_015486, L484_005213, L484_015078, L484_005297, L484_025865,
L484_026117, L484_007535, L484_008500, L484_000758, L484_024467, L484_023758, L484_004344, L484_004048, L484_015321, L484_014752, L484_014942, L484_015758, L484_021591, L484_013181, L484_002227, L484_006908, L484_001777, L484_013452, L484_027711, L484_019700, L484_017085, L484_020391, L484_006825, L484_006526, L484_013138,
L484_022051, L484_009635, L484_009966, L484_012016, L484_019668, L484_007893, L484_008386, L484_015965, L484_014175, L484_026247, L484_017770, L484_011815, L484_017189, L484_023205, L484_025754, L484_022431, L484_008927, L484_024511, L484_011821, L484_025404, L484_019878, L484_001974, L484_014607, L484_014376, L484_023056,
L484_001060, L484_007922, L484_008362, L484_012352, L484_001883, L484_001992, L484_017157, L484_014214, L484_018464, L484_017963, L484_019164, L484_003972, L484_007016, L484_007492, L484_005308, L484_027965, L484_027640, L484_005657, L484_027084, L484_028074, L484_025437, L484_014002, L484_025079, L484_024647, L484_000879,
L484_003246, L484_004896, L484_017530, L484_023255, L484_001165, L484_026707, L484_026612, L484_010275, L484_019336, L484_015835, L484_005470, L484_002499, L484_017067, L484_002064, L484_007235, L484_017657, L484_012457, L484_009027, L484_013683, L484_014487, L484_004364, L484_009250, L484_020636, L484_027369, L484_008293,
L484_004486, L484_012559, L484_024460, L484_019696, L484_008696, L484_026624, L484_006696, L484_027006, L484_006678, L484_003616, L484_018816, L484_016064, L484_011607, L484_003063, L484_001715, L484_010142, L484_017259, L484_006813, L484_023790, L484_010342, L484_008133, L484_009984, L484_006603, L484_008954, L484_011344,
L484_001331, L484_005504, L484_003742, L484_009780, L484_013678, L484_009916, L484_003915, L484_003045, L484_003440, L484_010103, L484_022502, L484_024336, L484_020151, L484_021103, L484_005378, L484_009375, L484_013106, L484_016678, L484_003524, L484_027450, L484_013085, L484_004675, L484_021301, L484_026638, L484_007678,
L484_012161, L484_023613, L484_000800, L484_025062, L484_014320, L484_000662, L484_000744, L484_011031, L484_012442, L484_022785, L484_018819, L484_022924, L484_021182, L484_013448, L484_007908, L484_008845, L484_008541, L484_019031, L484_010287, L484_002999, L484_024405, L484_012549, L484_019238, L484_012763, L484_012967,
L484_011135, L484_027389, L484_002491, L484_022334, L484_022764, L484_017954, L484_005229, L484_008990, L484_010407, L484_011186, L484_008863, L484_024980, L484_014522, L484_023518, L484_004772, L484_024391, L484_009151, L484_009305, L484_005707, L484_025132, L484_026204, L484_027798, L484_020303, L484_015984, L484_004279,
L484_019637, L484_002922, L484_016802, L484_027404, L484_003121, L484_016236, L484_013377, L484_020688, L484_012914, L484_012619, L484_005900, L484_020732, L484_027495, L484_005764, L484_001809, L484_011275, L484_027829, L484_013871, L484_001943, L484_022475, L484_015039, L484_014547, L484_015003, L484_008798, L484_015019,
L484_023220, L484_004443, L484_026704, L484_024925, L484_013369, L484_002386, L484_009878, L484_005541, L484_021179, L484_016266, L484_019074, L484_026892, L484_002994, L484_001758, L484_007966, L484_024145, L484_002542, L484_011929, L484_026523, L484_007135, L484_009625, L484_016546, L484_018814, L484_000969, L484_022069,
L484_015449, L484_006929, L484_020333, L484_003010, L484_023984, L484_026040, L484_009191, L484_021142, L484_016375, L484_010644, L484_026847, L484_007088, L484_001096, L484_025845, L484_024604, L484_027245, L484_007335, L484_018163, L484_007586, L484_005241, L484_015129, L484_007373, L484_008837, L484_024399, L484_009964,
L484_018970, L484_027166, L484_007376, L484_013190, L484_019313, L484_023562, L484_012524, L484_005671, L484_027385, L484_011493, L484_024430, L484_022938, L484_010089, L484_016360, L484_027014, L484_006725, L484_014151, L484_010365, L484_026291, L484_023525, L484_005137, L484_025153, L484_021675, L484_010053, L484_022184,
L484_002324, L484_026281, L484_012118, L484_025811, L484_002277, L484_020442, L484_014256, L484_014544, L484_022964, L484_012650, L484_019894, L484_009729, L484_026694, L484_009037, L484_026410, L484_005221, L484_022123, L484_006735, L484_014223, L484_012099, L484_007653, L484_010018, L484_012829, L484_024874, L484_009544,
L484_012545, L484_021121, L484_005874, L484_024027, L484_022935, L484_002590, L484_019788, L484_011402, L484_026632, L484_024767, L484_023596, L484_026079, L484_014488, L484_016499, L484_009389, L484_008140, L484_021276, L484_019767, L484_014879, L484_019816, L484_025174, L484_024454, L484_013717, L484_025737, L484_017152,
L484_005486, L484_022195, L484_004855, L484_004497, L484_005654, L484_019979, L484_020262, L484_017393, L484_016468, L484_002855, L484_022567, L484_023898, L484_003639, L484_023469, L484_021821, L484_021397, L484_003252, L484_018397, L484_007273, L484_023399, L484_010401, L484_008175, L484_002602, L484_022075, L484_018020,
L484_023877, L484_001268, L484_015072, L484_007756, L484_017210, L484_007664, L484_017356, L484_026110, L484_023440, L484_000651, L484_014621, L484_006334, L484_007374, L484_002260, L484_011104, L484_002198, L484_026207, L484_006785, L484_006138, L484_014939, L484_001886, L484_018581, L484_018153, L484_020418, L484_009208,
L484_021853, L484_009820, L484_003166, L484_018273, L484_026673, L484_025883, L484_004092, L484_008725, L484_000956, L484_013387, L484_017588, L484_026483, L484_012197, L484_025317, L484_018053, L484_024844, L484_017902, L484_016313, L484_018485, L484_009272, L484_011894, L484_004581, L484_006064, L484_016561, L484_018856,
L484_008626, L484_019855, L484_012728, L484_002423, L484_028005, L484_009258, L484_007297, L484_016896, L484_024256, L484_008327, L484_022183, L484_026198, L484_013248, Mitochondrial, L484_016931, L484_009010, L484_020280, L484_017879, L484_007453, L484_013829, L484_025686, L484_014637, L484_005849, L484_002011, L484_020412,
L484_019501, L484_011098, L484_006667, L484_020382, L484_005272, L484_026285, L484_026398, L484_019421, L484_025449, L484_027235, L484_022934, L484_014870, L484_001240, L484_027790, L484_016540, L484_018687, L484_000890, L484_001847, L484_026909, L484_026571, L484_016312, L484_026530, L484_002108, L484_018100, L484_018812,
L484_012232, L484_010181, L484_007402, L484_017271, L484_011635, L484_009411, L484_013757, L484_009941, L484_009174, L484_015038, L484_002186, L484_015814, L484_017104, L484_007339, L484_024193, L484_027470, L484_019940, L484_017245, L484_002832, L484_019681, L484_019785, L484_005732, L484_016716, L484_005545, L484_000914,
L484_022402, L484_008907, L484_002710, L484_021141, L484_015122, L484_011952, L484_011562, L484_018141, L484_008056, L484_025829, L484_003384, L484_021976, L484_023830, L484_024742, L484_002222, L484_023472, L484_004561, L484_003458, L484_003780, L484_004799, L484_007153, L484_025629, L484_026303, L484_021189, L484_016618,
L484_019294, L484_022084, L484_001468, L484_004233, L484_026089, L484_004069, L484_015613, L484_008496, L484_016762, Hydroxycinnamoyl-Coenzyme, L484_014182, L484_017768, L484_004166, L484_012067, L484_008807, L484_005546, L484_026784, L484_003379, L484_015633, L484_026619, L484_024299, L484_011016, L484_015055, L484_019172, L484_003751,
L484_008001, L484_011698, L484_014864, L484_004326, L484_027071, L484_025289, L484_017691, L484_005164, L484_010245, L484_019446, L484_023168, L484_016432, L484_003254, L484_021185, L484_022548, L484_027023, L484_003451, L484_004698, L484_003960, L484_021585, L484_019523, L484_020786, L484_013093, L484_012928, L484_001239,
L484_010774, L484_025036, L484_018773, L484_016031, L484_011830, L484_009795, L484_017603, L484_006189, L484_007823, L484_005558, L484_004660, L484_017463, L484_021023, L484_023352, L484_013630, L484_027108, L484_003317, L484_003142, L484_010594, L484_011293, L484_004349, L484_010560, L484_005243, L484_022211, L484_003004,
L484_015458, L484_020682, L484_000827, L484_012159, L484_023597, L484_025476, L484_014555, L484_009471, L484_016292, L484_011151, L484_010853, L484_007475, L484_022090, L484_006950, L484_027276, L484_024175, L484_005807, L484_014261, L484_016947, L484_012306, L484_023290, L484_017280, L484_021989, L484_000881, L484_007715,
L484_025354, L484_021990, L484_024560, L484_024621, L484_022363, L484_014123, L484_020953, L484_001866, L484_010676, L484_001017, L484_001993, L484_017051, L484_021206, L484_003036, L484_027438, L484_024380, L484_027494, L484_007197, L484_004426, L484_022585, L484_016128, L484_014991, L484_004098, L484_024657, L484_007645,
L484_022035, L484_027537, L484_023721, L484_020675, L484_021311, L484_023158, L484_005637, L484_021702, L484_021891, L484_024064, L484_020861, L484_012041, L484_016498, L484_004483, L484_026570, L484_024878, L484_007352, L484_006291, L484_005309, L484_015776, L484_005805, L484_010340, L484_020852, L484_021405, L484_026058,
L484_010102, L484_017042, L484_027856, L484_002741, L484_012103, L484_011081, L484_001498, L484_012662, L484_002401, L484_005291, L484_020324, L484_022681, L484_012932, L484_020287, L484_001001, L484_026367, L484_011128, L484_018122, L484_020669, L484_006623, L484_023250, L484_006495, L484_003536, L484_013566, L484_001807,
L484_013446, L484_024475, L484_013857, L484_008784, L484_024837, L484_002597, L484_007757, L484_010345, L484_024889, L484_020144, L484_003891, L484_023823, L484_008224, L484_015663, L484_008997, L484_013017, L484_009294, L484_020705, L484_024714, L484_004034, L484_009576, L484_008542, L484_021302, L484_009899, CDPK-related,
L484_011949, L484_014471, L484_015324, L484_016314, L484_023987, L484_007590, L484_003316, L484_012646, L484_019967, L484_005684, L484_020276, L484_027277, L484_013163, L484_018096, L484_012479, L484_027074, L484_026875, L484_002619, L484_017617, L484_005557, L484_004510, L484_023264, L484_022325, L484_002415, L484_023393,
L484_025706, L484_024910, L484_014594, L484_022445, L484_008714, L484_016431, L484_024124, L484_024986, L484_012823, L484_001635, L484_026028, L484_007685, L484_024458, L484_024606, L484_018365, L484_012741, L484_027161, L484_016661, L484_025870, L484_012909, L484_023907, L484_015533, L484_001909, L484_026924, L484_007994,
L484_002449, L484_007909, L484_011236, L484_006649, L484_019980, L484_011134, L484_007716, L484_025690, L484_015854, L484_011334, L484_014803, L484_013308, L484_008955, L484_027570, L484_003446, L484_027714, L484_018764, L484_004792, L484_003776, L484_013786, L484_019506, L484_010236, L484_001306, L484_008011, L484_007729,
L484_006666, L484_002600, L484_027709, L484_013388, L484_008495, L484_002488, L484_019052, L484_004104, L484_013880, L484_022323, L484_019173, L484_018150, L484_019306, L484_015387, L484_022167, L484_026653, L484_018616, L484_022372, L484_012336, L484_017264, L484_000693, L484_013371, L484_020193, L484_003247, L484_020722,
L484_011176, L484_015170, L484_017524, L484_019050, L484_023584, L484_015942, L484_017611, L484_007330, L484_001979, L484_012237, L484_001662, L484_018398, L484_005392, L484_003011, L484_008829, L484_022459, L484_005781, L484_004771, L484_024374, L484_017132

Regulon: L484_014552 targets
